1,4-dihydroxy-2-naphthoate biosynthesis in Hymenobacter lapidarius

Class: Quinol/quinone metabolism. Proteins placed by automatic annotation (unreviewed entries).

Sub-pathway: 1,4-dihydroxy-2-naphthoate from chorismate
Step 2 of 7: 2-succinyl-5-enolpyruvyl-6-hydroxy-3-cyclohexene-1-carboxylic-acid synthase (EC 2.2.1.9). Genes: menD (BEN47_07580, A0A1G1TEF5)
  isochorismate + 2-oxoglutarate + H(+) = 5-enolpyruvoyl-6-hydroxy-2-succinyl-cyclohex-3-ene-1-carboxylate + CO2 [RHEA:25593]
Step 6 of 7: 1,4-dihydroxy-2-naphthoyl-CoA synthase (EC 4.1.3.36). Genes: menB (BEN47_07575, A0A1G1TEG1)
  2-succinylbenzoyl-CoA + H(+) = 1,4-dihydroxy-2-naphthoyl-CoA + H2O [RHEA:26562]
